N-acetylneuraminate degradation in Nyctiprogne leucopyga

Class: Amino-sugar metabolism. Proteins placed by automatic annotation (unreviewed entries).

Sub-pathway: D-fructose 6-phosphate from N-acetylneuraminate
Step 4 of 5: N-acetylglucosamine-6-phosphate deacetylase (EC 3.5.1.25). Genes: Amdhd2 (NYCLEU_R08905, A0A7L4BY68)
  N-acetyl-D-glucosamine 6-phosphate + H2O = D-glucosamine 6-phosphate + acetate [RHEA:22936]
